Organism: Solanum lycopersicum
Source: MapMan bin assignment (MapMan store resource 539)

Genes assigned to this bin (1):
- RES (DEAD-box ATP-dependent RNA helicase 39)

MapMan bin: Protein biosynthesis > organelle machinery > plastidial ribosome biogenesis > rRNA maturation > 23S-rRNA maturation helicase (RH39)
Identifier: 17.6.2.1.1
Parent bin: Protein biosynthesis > organelle machinery > plastidial ribosome biogenesis > rRNA maturation
